MapMan bin: Protein translocation > peroxisome > PEX19 insertion system > membrane anchor component PEX3
Species: Brassica napus
Database: MapMan bin assignment (PLAZA 5.0)
Identifier: 23.4.2.2
Parent bin: Protein translocation > peroxisome > PEX19 insertion system

Genes assigned to this bin (6):
A06p04280, C06p03290, C03p49370, C01p46070, A01p36240, A03p40560
